Organism: Mus musculus (translated from human by orthology)

Regulation collected from pathway and interaction resources:
Signalling regulators without a cited paper, each activates [this gene product]: Mmp7, Rpa2 [Wang]
Binding partners, no direction known: Dsc1 [SPIKE; PMID 20562859]; Napa [HINT, HPRD, SPIKE; PMID 30833792, 33961781, 35271311, 8636227, 9325254, 16189514]; Nsf [HINT, HPRD, SPIKE; PMID 20562859, 35271311, 8636227, 9325254]; Pkp1 [SPIKE; PMID 20562859]; Stx5 [HINT, HPRD, Lit-BM-17, SPIKE; PMID 11927603, 12388752, 9094723, 9647643, 9325254, 16189514, 20562859]

Target: Gosr1
Identifier: O88630
Protein name: Golgi SNAP receptor complex member 1